Organism: Davidia involucrata
Source: MapMan bin assignment (PLAZA 5.0)

Genes assigned to this bin (3):
- Dinv02385
- Dinv18531
- Dinv39686

MapMan bin: Protein translocation > peroxisome > importomer translocation system > receptor monoubiquitination system > membrane anchor component Pex22
Identifier: 23.4.1.3.3
Parent bin: Protein translocation > peroxisome > importomer translocation system > receptor monoubiquitination system
